EMBL GEMs Cellulophaga baltica 18: Starch and sucrose metabolism
Organism: Cellulophaga baltica 18
3 reactions and 3 genes.
The model file names no subsystems; reactions are grouped by the subsystem or pathway that their identifiers have in BiGG, VMH, KEGG or MetaCyc, so a group may be only a fragment of its pathway.

- H2O + Cellobiose -> 2 D-Glucose in the cytosol. Beta-glucosidase (EC 3.2.1.74), encoded by M666_RS00010 [WP_029445485_1].
- Maltose + Phosphate -> D-Glucose + Beta D Glucose 1 phosphate in the cytosol. Maltose phosphorylase (EC 2.4.1.8), encoded by mdxK [WP_029444993_1].
- H2O + Trehalose -> 2 D-Glucose in the extracellular space. Alpha,alpha-trehalase (EC 3.2.1.28), encoded by treF [WP_029447229_1].